Quorum sensing - Methanobacterium subterraneum
KEGG pathway msub02024
Organism: Methanobacterium subterraneum (Prokaryotes > Archaea > Methanobacteriota > Methanobacterium)
The steps and any description are KEGG's general ones. This genome's genes are matched to them by orthology.
Class: Cellular Processes > Cellular community - prokaryotes

## Genes
* BK009_11500: anthranilate synthase component I [K01657; EC 4.1.3.27]
* BK009_11495: aminodeoxychorismate/anthranilate synthase component II [K01658; EC 4.1.3.27]
* BK009_01055: hypothetical protein [K20531]
* BK009_05535: MBL fold metallo-hydrolase [K13075; EC 3.1.1.81]
* BK009_08885: hypothetical protein [K20276]
* BK009_08125: long-chain fatty acid--CoA ligase [K01897; EC 6.2.1.3]
* BK009_04775: preprotein translocase subunit SecY [K03076]
* BK009_06320: signal recognition particle-docking protein FtsY [K03110]
* BK009_08845: signal recognition particle protein Srp19 [K03106; EC 3.6.5.4]
